Organism: Pseudomonas pohangensis. Proteins placed by automatic annotation (unreviewed entries).

Sub-pathway: CoA from (R)-pantothenate
Step 1 of 5: pantothenate kinase (EC 2.7.1.33). Genes: coaX (SAMN05216296_0170, A0A1H2DY79)
  (R)-pantothenate + ATP = (R)-4'-phosphopantothenate + ADP + H(+) [RHEA:16373]
Step 3 of 5: phosphopantothenoylcysteine decarboxylase (EC 4.1.1.36); phosphopantothenate--cysteine ligase (CTP) (EC 6.3.2.5). Genes: coaBC (SAMN05216296_3469, A0A1H2I3D3)
  N-[(R)-4-phosphopantothenoyl]-L-cysteine + H(+) = (R)-4'-phosphopantetheine + CO2 [RHEA:16793]
  (R)-4'-phosphopantothenate + L-cysteine + CTP = N-[(R)-4-phosphopantothenoyl]-L-cysteine + CMP + diphosphate + H(+) [RHEA:19397]
Step 4 of 5: pantetheine-phosphate adenylyltransferase (EC 2.7.7.3). Genes: coaD (SAMN05216296_2977, A0A1H2HFP0)
  (R)-4'-phosphopantetheine + ATP + H(+) = 3'-dephospho-CoA + diphosphate [RHEA:19801]
Step 5 of 5: dephospho-CoA kinase (EC 2.7.1.24). Genes: coaE (SAMN05216296_0373, A0A1H2E427)
  3'-dephospho-CoA + ATP = ADP + CoA + H(+) [RHEA:18245]

Pathway: coenzyme A biosynthesis (cofactor biosynthesis) in Pseudomonas pohangensis.
